# Riboflavin metabolism - Haloterrigena turkmenica
KEGG pathway htu00740
Organism: Haloterrigena turkmenica (Prokaryotes > Archaea > Methanobacteriota > Haloterrigena)
The steps and any description are KEGG's general ones. This genome's genes are matched to them by orthology.
Class: Metabolism > Metabolism of cofactors and vitamins

Riboflavin biosynthesis, fungi, GTP => riboflavin/FMN/FAD (module M00911, partly present):
1. GTP => 2,5-Diamino-6-(5-phospho-D-ribosylamino)pyrimidin-4(3H)-one. Reaction R00425. No gene is listed for this step.
2. 2,5-Diamino-6-(5-phospho-D-ribosylamino)pyrimidin-4(3H)-one => 2,5-Diamino-6-(5-phospho-D-ribitylamino)pyrimidin-4(3H)-one. 2,5-Diamino-6-(5-phospho-D-ribosylamino)pyrimidin-4(3H)-one + NADH + H+ <=> 2,5-Diamino-6-(5-phospho-D-ribitylamino)pyrimidin-4(3H)-one + NAD+ (R09375, EC 1.1.1.302). Catalysed by 2,5-diamino-6-(ribosylamino)-4(3H)-pyrimidinone 5'-phosphate reductase: Htur_5200. Alternatively: 2,5-Diamino-6-(5-phospho-D-ribosylamino)pyrimidin-4(3H)-one + NADPH + H+ <=> 2,5-Diamino-6-(5-phospho-D-ribitylamino)pyrimidin-4(3H)-one + NADP+ (R09376, EC 1.1.1.302). Catalysed by 2,5-diamino-6-(ribosylamino)-4(3H)-pyrimidinone 5'-phosphate reductase: Htur_5200.
3. 2,5-Diamino-6-(5-phospho-D-ribitylamino)pyrimidin-4(3H)-one => 5-Amino-6-(5'-phospho-D-ribitylamino)uracil. Reaction R09377. No gene is listed for this step.
4. 5-Amino-6-(5'-phospho-D-ribitylamino)uracil => 5-Amino-6-(1-D-ribitylamino)uracil. Reaction R07280. No gene is listed for this step.
5. New starting compound: D-Ribulose 5-phosphate => L-3,4-Dihydroxybutan-2-one 4-phosphate. D-Ribulose 5-phosphate <=> L-3,4-Dihydroxybutan-2-one 4-phosphate + Formate (R07281, EC 4.1.99.12). Catalysed by 3,4-dihydroxy 2-butanone 4-phosphate synthase: Htur_3828, Htur_2983.
6. 5-Amino-6-(1-D-ribitylamino)uracil + L-3,4-Dihydroxybutan-2-one 4-phosphate => 6,7-Dimethyl-8-(D-ribityl)lumazine. 5-Amino-6-(1-D-ribitylamino)uracil + L-3,4-Dihydroxybutan-2-one 4-phosphate <=> 6,7-Dimethyl-8-(D-ribityl)lumazine + 2 H2O + Orthophosphate (R04457, EC 2.5.1.78). Catalysed by 6,7-dimethyl-8-ribityllumazine synthase: Htur_1120.
7. 6,7-Dimethyl-8-(D-ribityl)lumazine => Riboflavin. 2 6,7-Dimethyl-8-(D-ribityl)lumazine <=> Riboflavin + 5-Amino-6-(1-D-ribitylamino)uracil (R00066, EC 2.5.1.9). Catalysed by riboflavin synthase: Htur_3261.
8. Riboflavin => FMN. Reaction R00549. No gene is listed for this step.
9. FMN => FAD. ATP + FMN <=> Diphosphate + FAD (R00161, EC 2.7.7.2). Catalysed by FAD synthetase: Htur_2116.

Further reactions:
* GTP => 2-Amino-5-formylamino-6-(5-phospho-D-ribosylamino)pyrimidin-4(3H)-one. GTP + 3 H2O <=> 2-Amino-5-formylamino-6-(5-phospho-D-ribosylamino)pyrimidin-4(3H)-one + 2 Orthophosphate (R07306, EC 3.5.4.29). Catalysed by GTP cyclohydrolase IIa: Htur_1598.
* Riboflavin => FMN. CTP + Riboflavin <=> CDP + FMN (R08574, EC 2.7.1.161). Catalysed by riboflavin kinase, archaea type: Htur_2982, Htur_3829.
* Dimethylallyl diphosphate => Dimethylallyl phosphate. Dimethylallyl diphosphate + H2O <=> Dimethylallyl phosphate + Orthophosphate (R12896, EC 3.6.1.-). Catalysed by ADP-ribose diphosphatase: Htur_0722, Htur_3582.
* Prenol => Dimethylallyl phosphate. Prenol + ATP <=> Dimethylallyl phosphate + ADP (R12897, EC 2.7.1.-). Catalysed by hydroxyethylthiazole kinase: Htur_0247.
